A KEGG organism pathway
Organism: Parvimonas pharyngis G1604
Genes are placed on KEGG's reference pathway by orthology. The organism may not use every step.
Only part of this genome's gene assignments is listed here.

Reactions
- Enzyme N6-(dihydrolipoyl)lysine => Enzyme N6-(lipoyl)lysine. Enzyme N6-(dihydrolipoyl)lysine + NAD+ <=> Enzyme N6-(lipoyl)lysine + NADH + H+ (R07618, EC 1.8.1.4). Catalysed by dihydrolipoyl dehydrogenase: lpdA (ACP4DX_02570), lpdA (ACP4DX_05405).

The pathway described above: Propanoate metabolism - Parvimonas pharyngis G1604
KEGG pathway pphg00640
Class: Metabolism > Carbohydrate metabolism
